Nitrospira sp. isolate NOB03 (Dengtongchu/Genome-metabolic-model): Amino acid metabolism: Valine, Leucine and Isoleucine biosynthesis
Organism: Nitrospira sp.
3 reactions and 2 genes.
The model file names no subsystems; reactions are grouped by the subsystem or pathway that their identifiers have in BiGG, VMH, KEGG or MetaCyc, so a group may be only a fragment of its pathway.

reaction | equation | compartment | EC | gene rule | PMID
Acetolactate synthase (step 2) | 2-(alpha-Hydroxyethyl)thiamine diphosphate + Pyruvate -> (S)-2-Acetolactate + Thiamine diphosphate | cytosol | - | MEX5216457_1 or MEX5218583_1 | -
Ketol-acid reductoisomerase | (S)-2-Aceto-2-hydroxybutanoate -> (R)-3-Hydroxy-3-methyl-2-oxopentanoate | cytosol | - | - | -
Ketol-acid reductoisomerase, (R)-2,3-Dihydroxy-3-methylpentanoate forming | (R)-3-Hydroxy-3-methyl-2-oxopentanoate + H+ + NADPH -> (R)-2,3-Dihydroxy-3-methylpentanoate + NADP+ | cytosol | - | - | -

Genes: MEX5216457_1, MEX5218583_1